Methionine Metabolism in Clostridium cylindrosporum DSM 605
Subsystem of EMBL GEMs Clostridium cylindrosporum DSM 605, a genome-scale metabolic model of Clostridium cylindrosporum DSM 605. It holds 18 reactions and 12 genes.
The model file names no subsystems; reactions are grouped by the subsystem or pathway that their identifiers have in BiGG, VMH, KEGG or MetaCyc, so a group may be only a fragment of its pathway.

reaction | equation | compartment | EC | gene rule | PMID
CYSTGL: Cystathionine g lyase | L-Cystathionine + H2O => 2-Oxobutanoate + L-Cysteine + Ammonium | cytosol | 4.4.1.1 | WP_048571343.1 | -
CYSTL: Cystathionine b-lyase | L-Cystathionine + H2O => L-Homocysteine + Ammonium + Pyruvate | cytosol | 4.4.1.8 | WP_048571342.1 or WP_048571343.1 or WP_048571565.1 | -
AHCi: Adenosylhomocysteinase | S-Adenosyl-L-homocysteine + H2O <=> Adenosine + L-Homocysteine | cytosol | 3.3.1.1 | - | -
METS: Methionine synthase | 5-Methyltetrahydrofolate + L-Homocysteine => H+ + L-Methionine + 5,6,7,8-Tetrahydrofolate | cytosol | 2.1.1.13 | WP_048571304.1 or WP_048571408.1 | -
METAT: Methionine adenosyltransferase | ATP + H2O + L-Methionine => S-Adenosyl-L-methionine + Phosphate + Diphosphate | cytosol | 2.5.1.6 | WP_048569203.1 or WP_048571360.1 | -
CYTOM: Cytosine 5 methyltransferase | S-Adenosyl-L-methionine + Cytosine <=> S-Adenosyl-L-homocysteine + H+ + 5-Methylcytosine | cytosol | 2.1.1.37 | - | -
AHCYSNS: S-adenosylhomocysteine nucleosidase | S-Adenosyl-L-homocysteine + H2O => Adenine + S-Ribosyl-L-homocysteine | cytosol | 3.2.2.9 | WP_048571416.1 | -
RHCCE: S-ribosylhomocysteine cleavage enzyme | S-Ribosyl-L-homocysteine => 4,5-dihydroxy-2,3-pentanedione + L-Homocysteine | cytosol | 4.4.1.21 | WP_048571415.1 | -
DHPTDCs: 4,5-dihydroxy-2,3-pentanedione cyclization (spontaneous) | 4,5-dihydroxy-2,3-pentanedione => H2O + 4-hydroxy-5-methyl-3(2H)-furanone | cytosol | - | none (spontaneous) | -
METS_1: METS | 5-Methyltetrahydrofolate + L-Homocysteine => L-Methionine + 5,6,7,8-Tetrahydrofolate | cytosol | 2.1.1.13 | WP_048571304.1 | -
METOX1s: Methionine oxidation (spontaneous) | Hydrogen peroxide + L-Methionine => H2O + L-Methionine Sulfoxide | cytosol | - | none (spontaneous) | -
METSOXR1: L-methionine-S-oxide reductase | L-Methionine Sulfoxide + Reduced thioredoxin => H2O + L-Methionine + Oxidized thioredoxin | cytosol | 1.8.4.14 | WP_048571391.1 | -
METOX2s: Methionine oxidation 2 (spontaneous) | Hydrogen peroxide + L-Methionine => H2O + L-methionine-R-sulfoxide | cytosol | - | none (spontaneous) | -
METSOXR2: L-methionine-R-sulfoxide reductase | L-methionine-R-sulfoxide + Reduced thioredoxin => H2O + L-Methionine + Oxidized thioredoxin | cytosol | 1.8.4.14 | WP_048571391.1 | -
HSERTA: Homoserine O trans acetylase | Acetyl-CoA + L-Homoserine <=> CoA + O Acetyl L homoserine | cytosol | 2.3.1.31 | WP_048571314.1 | -
AHSERL2: O acetylhomoserine  thiol  lyase | Hydrogen sulfide + O Acetyl L homoserine => Acetate + H+ + L-Homocysteine | cytosol | 2.5.1.49 | WP_048571314.1 | -
HSST: Homoserine O-succinyltransferase | L-Homoserine + Succinyl-CoA => CoA + O-Succinyl-L-homoserine | cytosol | 2.3.1.46 | WP_048571517.1 | -
SHSL2r: O-succinylhomoserine lyase (H2S) | Hydrogen sulfide + O-Succinyl-L-homoserine => H+ + L-Homocysteine + Succinate | cytosol | 2.5.1.48 | WP_048571314.1 | -

Genes: WP_048571416.1, WP_048571314.1, WP_048571343.1, WP_048571342.1, WP_048571565.1, WP_048571517.1, WP_048569203.1, WP_048571360.1, WP_048571304.1, WP_048571408.1, WP_048571391.1, WP_048571415.1